L-arginine degradation via AST pathway in Photobacterium lutimaris

Class: Amino-acid degradation. Proteins placed by automatic annotation (unreviewed entries).

Sub-pathway: L-glutamate and succinate from L-arginine
Step 2 of 5: N-succinylarginine dihydrolase (EC 3.5.3.23). Genes: astB (C9I99_01280, A0A2T3J310)
  N(2)-succinyl-L-arginine + 2 H2O + 2 H(+) = N(2)-succinyl-L-ornithine + 2 NH4(+) + CO2 [RHEA:19533]
Step 4 of 5: succinylglutamate-semialdehyde dehydrogenase (EC 1.2.1.71). Genes: astD (C9I99_15685, A0A2T3IX25)
  N-succinyl-L-glutamate 5-semialdehyde + NAD(+) + H2O = N-succinyl-L-glutamate + NADH + 2 H(+) [RHEA:10812]
Step 5 of 5: succinylglutamate desuccinylase (EC 3.5.1.96). Genes: astE (C9I99_07230, A0A2T3J1B6)
  N-succinyl-L-glutamate + H2O = L-glutamate + succinate [RHEA:15169]
